Pathway: Phosphotransferase system (PTS) - Providencia zhijiangensis
KEGG pathway pzj02060
Organism: Providencia zhijiangensis (Prokaryotes > Bacteria > Enterobacteria > Providencia)
Derived from the reference map by orthology, which does not show that the pathway is active here.
Only part of this genome's gene assignments is listed here.
Class: Environmental Information Processing > Membrane transport

## Interactions and regulation (reference wiring, genes placed by orthology)
- ptsI activates ptsH by phosphorylation.
- ptsH activates crr, nagE, the complex of murP + crr, the complex of QS795_009155 [manZ] + manX and QS795_000120 [ulaB] by phosphorylation.
- crr is linked to D-Glucose 6-phosphate (relation type not given).
- The complex of QS795_009155 [manZ] + manX is linked to D-Mannose 6-phosphate (relation type not given).
- nagE is linked to N-Acetyl-D-glucosamine 6-phosphate (relation type not given).
- crr is linked to Maltose 6'-phosphate/D-Glucose 6-phosphate (relation type not given).
- crr is linked to Arbutin 6-phosphate/Salicin 6-phosphate/6-Phospho-beta-D-glucosyl-(1,4)-D-glucose (relation type not given).
- The complex of murP + crr is linked to N-Acetylmuramic acid 6-phosphate (relation type not given).
- crr is linked to alpha,alpha'-Trehalose 6-phosphate (relation type not given).
- QS795_000120 [ulaB] is linked to L-Ascorbate 6-phosphate (relation type not given).
- D-Glucose is linked to crr (relation type not given).
- D-Mannose is linked to the complex of QS795_009155 [manZ] + manX (relation type not given).
- fruK is linked to beta-D-Fructose 1,6-bisphosphate (relation type not given).
- N-Acetyl-D-glucosamine is linked to nagE (relation type not given).
- Maltose/D-Glucose is linked to crr (relation type not given).
- ptsP activates npr by phosphorylation.
- npr activates ptsN by phosphorylation.
- Arbutin/Salicin/Cellobiose is linked to crr (relation type not given).
- Nitrogen is linked to ptsN (relation type not given).
- alpha,alpha-Trehalose is linked to crr (relation type not given).
- N-Acetylmuramate is linked to the complex of murP + crr (relation type not given).
- Ascorbate is linked to QS795_000120 [ulaB] (relation type not given).

## Genes
- fruK (QS795_010160): 1-phosphofructokinase [K00882; EC 2.7.1.56]
- crr (QS795_011335): sugar PTS system EIIA component [K02777; EC 2.7.1.-]
- ptsH (QS795_011325): phosphocarrier protein HPr [K02784]
- manX (QS795_009145): mannose PTS system EIIAB component [K02794; EC 2.7.1.191]
- QS795_009155: PTS mannose transporter subunit IID [K02796]
- nagE (QS795_004555): N-acetylglucosamine PTS system EIICBA or EIICB component [K02804; EC 2.7.1.193]
- ptsN (QS795_014545): nitrogen PTS system EIIA component [K02806; EC 2.7.1.-]
- QS795_000120: PTS ascorbate-specific subunit IIBC [K02822; EC 2.7.1.194]
- ptsI (QS795_011330): phosphoenolpyruvate-protein phosphotransferase (PTS system enzyme I) [K08483; EC 2.7.3.9]
- ptsP (QS795_013890): phosphotransferase system, enzyme I, PtsP [K08484; EC 2.7.3.9]
- npr (QS795_014555): phosphocarrier protein NPr [K08485]
- murP (QS795_001415): N-acetylmuramic acid PTS system EIICB component [K11192; EC 2.7.1.192]
